RNA polymerase in Pseudonocardia autotrophica NBRC 12743

Genome GCF_003945385.1 (Actinomycetota); 7 of 16 orthologous groups present.

- RpoA, DNA-directed RNA polymerase, alpha subunit/40 kD subunit (COG0202): Pdca_RS28770 (WP_085912611.1, 350 aa)
- RpoB, DNA-directed RNA polymerase, beta subunit/140 kD subunit (COG0085): Pdca_RS28965 (WP_085912586.1, 1165 aa)
- RpoC, DNA-directed RNA polymerase, beta' subunit/160 kD subunit (COG0086): Pdca_RS28960 (WP_085912587.1, 1303 aa)
- RpoD, DNA-directed RNA polymerase, sigma subunit (sigma70/sigma32) (COG0568): Pdca_RS14140 (WP_085915760.1, 483 aa), Pdca_RS20225 (WP_232021068.1, 386 aa)
- RpoE, DNA-directed RNA polymerase specialized sigma subunit, sigma24 family (COG1595): Pdca_RS01130 (WP_232021356.1, 292 aa), Pdca_RS03530 (WP_232021398.1, 369 aa), Pdca_RS05710 (WP_085911659.1, 212 aa), Pdca_RS07615 (WP_166665909.1, 195 aa), Pdca_RS12480 (WP_085914867.1, 225 aa), Pdca_RS14280 (WP_232021680.1, 267 aa), Pdca_RS16270 (WP_085912225.1, 305 aa), Pdca_RS18815 (WP_125911468.1, 212 aa), Pdca_RS23985 (WP_232021720.1, 174 aa), Pdca_RS25620 (WP_232021197.1, 183 aa), Pdca_RS25830 (WP_232021200.1, 183 aa), Pdca_RS27660 (WP_085912955.1, 218 aa), Pdca_RS28495 (WP_085912653.1, 191 aa), Pdca_RS29955 (WP_085910718.1, 212 aa), Pdca_RS31890 (WP_085913337.1, 292 aa), Pdca_RS32665 (WP_166666007.1, 225 aa), Pdca_RS33710 (WP_197719878.1, 171 aa)
- RpoZ, DNA-directed RNA polymerase, subunit K/omega (COG1758): Pdca_RS15585 (WP_085913899.1, 88 aa)
- FliA, DNA-directed RNA polymerase specialized sigma subunit (COG1191): Pdca_RS07220 (WP_085915460.1, 258 aa), Pdca_RS09400 (WP_232021489.1, 348 aa), Pdca_RS11205 (WP_085914235.1, 271 aa)
Not found in this genome: RpoE (COG3343), RpoEps (COG5503), RpoF (COG1460), RpoN (COG1508), RPB5 (COG2012), RPB7 (COG1095), RPB9 (COG1594), RPB11 (COG1761), RPC10 (COG1996)
